Siroheme biosynthesis in Pimelobacter simplex

Class: Porphyrin-containing compound metabolism. Proteins placed by automatic annotation (unreviewed entries).

Sub-pathway: sirohydrochlorin from precorrin-2
Step 1 of 1: precorrin-2 dehydrogenase (EC 1.3.1.76). Genes: KR76_12990 (A0A0A1DPY5)
  precorrin-2 + NAD(+) = sirohydrochlorin + NADH + 2 H(+) [RHEA:15613]
